# Solute transport > channels > VIC superfamily > cation channel (DMI1)

Organism: Tarenaya hassleriana
Source: MapMan bin assignment (PLAZA 5.0)

Genes assigned to this bin (2):
- THA.LOC104805001
- THA.LOC104801104

Identifier: 24.3.2.5
Parent bin: Solute transport > channels > VIC superfamily
